Organism: Aegithalos caudatus. Proteins placed by automatic annotation (unreviewed entries).

Member: tetrahydrofolate synthase (EC 6.3.2.17). Genes: Fpgs (AEGCAU_R12955, A0A850YPI2)
  (6S)-5,6,7,8-tetrahydrofolyl-(gamma-L-Glu)(n) + L-glutamate + ATP = (6S)-5,6,7,8-tetrahydrofolyl-(gamma-L-Glu)(n+1) + ADP + phosphate + H(+) [RHEA:10580]

Pathway: tetrahydrofolylpolyglutamate biosynthesis (cofactor biosynthesis) in Aegithalos caudatus.
